AGORA2 Streptococcus oralis subsp tigurinus 2425: Pyruvate metabolism
Organism: Streptococcus oralis subsp tigurinus 2425
13 reactions and 13 genes.

1. acetaldehyde dehydrogenase (acetylating) (ACALD), EC 1.2.1.10
   Acetaldehyde + CoA + NAD+ <=> Acetyl-CoA + H+ + NADH  (cytosol)
   Genes: L697_RS19095
   MetaNetX MNXR353

2. Acetyl-CoA:carbon-dioxide ligase (ADP-forming) (ACCOACL), EC 6.4.1.2
   Acetyl-CoA + Carboxybiotin-carboxyl-carrier protein => Holocarboxylase (biotin covalent bound to Lys residue of apoC) + Malonyl-CoA  (cytosol)
   Genes: L697_RS11860 and L697_RS11855
   MetaNetX MNXR48676

3. phosphotransacetylase (PTAr), EC 2.3.1.8
   Acetyl-CoA + phosphate <=> Acetyl phosphate + CoA  (cytosol)
   Genes: L697_RS16235
   MetaNetX MNXR4502

4. acetate kinase (ACKr), EC 2.7.2.1
   Acetate + ATP <=> Acetyl phosphate + ADP  (cytosol)
   Genes: L697_RS19050
   MetaNetX MNXR390

5. alcohol dehydrogenase (glycerol) (ALCD19), EC 1.1.1.1
   D-Glyceraldehyde + H+ + NADH <=> Glycerol + NAD+  (cytosol)
   Genes: L697_RS13335 or L697_RS19095
   MetaNetX MNXR68334

6. L-Lactate dehydrogenase, irreversible (L_LACD)
   2 Ferricytochrome c + L-lactate => 2 Ferrocytochrome C + 2 H+ + Pyruvate  (cytosol)
   Genes: L697_RS16640

7. pyruvate formate lyase (PFL), EC 2.3.1.54
   CoA + Pyruvate => Acetyl-CoA + Formate  (cytosol)
   Genes: L697_RS11485 or L697_RS17600
   MetaNetX MNXR4175

8. pyruvate oxidase (PYROX), EC 1.2.3.3
   H+ + O2 + phosphate + Pyruvate => Acetyl phosphate + CO2 + Hydrogen peroxide  (cytosol)
   Genes: L697_RS12720
   MetaNetX MNXR4372

9. L-Lactate dehydrogenase (ubiquinone) (L_LACD2), EC 1.1.2.3
   L-lactate + Ubiquinone-8 => Pyruvate + Ubiquinol-8  (cytosol)
   Genes: L697_RS16640
   MetaNetX MNXR55668

10. L-Lactate dehydrogenase (menaquinone) (L_LACD3), EC 1.1.2.3
   L-lactate + Menaquinone 8 => Menaquinol 8 + Pyruvate  (cytosol)
   Genes: L697_RS16640
   MetaNetX MNXR69304

11. phosphoenolpyruvate carboxylase, reversible (PPCr), EC 4.1.1.31
   H+ + Oxaloacetate + phosphate <=> CO2 + H2O + Phosphoenolpyruvate  (cytosol)
   Genes: L697_RS15165
   MetaNetX MNXR4381

12. Hydroxyacylglutathione Hydrolase (GLYOX), EC 3.1.2.6
   H2O + (R)-S-lactoylglutathionate(1-) => Reduced glutathione + H+ + D-lactate  (cytosol)
   Genes: L697_RS12240
   Rhea 25248; KEGG R01736; MetaNetX MNXR100353

13. Lactoylglutathione Lyase (LGTHL), EC 4.4.1.5
   Reduced glutathione + methylglyoxal => (R)-S-lactoylglutathionate(1-)  (cytosol)
   Genes: L697_RS14925
   Rhea 19072; KEGG R02530; MetaNetX MNXR100355